Pathway: Valine, leucine and isoleucine biosynthesis - Halapricum salinum
KEGG pathway hsn00290
Organism: Halapricum salinum (Prokaryotes > Archaea > Methanobacteriota > Halapricum)
The steps and any description are KEGG's general ones. This genome's genes are matched to them by orthology.
Class: Metabolism > Amino acid metabolism

Valine/isoleucine biosynthesis, pyruvate => valine / 2-oxobutanoate => isoleucine (module M00019, complete in this genome)
(1) Pyruvate => (S)-2-Acetolactate. (S)-2-Acetolactate + CO2 <=> 2 Pyruvate (R00226, EC 2.2.1.6). Catalysed by acetolactate synthase I/II/III large subunit: ilvB (DV733_11745); acetolactate synthase I/III small subunit: DV733_11740.
(2) (S)-2-Acetolactate <=> 3-Hydroxy-3-methyl-2-oxobutanoic acid (R05071, EC 1.1.1.86). Catalysed by ketol-acid reductoisomerase: DV733_11735.
(3) 3-Hydroxy-3-methyl-2-oxobutanoic acid <=> (R)-2,3-Dihydroxy-3-methylbutanoate. (R)-2,3-Dihydroxy-3-methylbutanoate + NADP+ <=> 3-Hydroxy-3-methyl-2-oxobutanoic acid + NADPH + H+ (R04440, EC 1.1.1.86). Catalysed by ketol-acid reductoisomerase: DV733_11735.
* Alternative to steps 2-3: (S)-2-Acetolactate => (R)-2,3-Dihydroxy-3-methylbutanoate. (R)-2,3-Dihydroxy-3-methylbutanoate + NADP+ <=> (S)-2-Acetolactate + NADPH + H+ (R04439, EC 1.1.1.86). Catalysed by ketol-acid reductoisomerase: DV733_11735.
(4) (R)-2,3-Dihydroxy-3-methylbutanoate => 3-Methyl-2-oxobutanoic acid. (R)-2,3-Dihydroxy-3-methylbutanoate <=> 3-Methyl-2-oxobutanoic acid + H2O (R04441, EC 4.2.1.9). Catalysed by dihydroxy-acid dehydratase: ilvD (DV733_13555).
(5) 3-Methyl-2-oxobutanoic acid => L-Valine. L-Valine + 2-Oxoglutarate <=> 3-Methyl-2-oxobutanoic acid + L-Glutamate (R01214, EC 2.6.1.42). Catalysed by branched-chain amino acid aminotransferase: DV733_14350, DV733_03115.
(6) New starting compound: 2-Oxobutanoate => (S)-2-Aceto-2-hydroxybutanoate. Pyruvate + 2-Oxobutanoate <=> (S)-2-Aceto-2-hydroxybutanoate + CO2 (R08648, EC 2.2.1.6). Catalysed by acetolactate synthase I/II/III large subunit: ilvB; acetolactate synthase I/III small subunit: DV733_11740.
(7) (S)-2-Aceto-2-hydroxybutanoate <=> (R)-3-Hydroxy-3-methyl-2-oxopentanoate (R05069, EC 1.1.1.86). Catalysed by ketol-acid reductoisomerase: DV733_11735.
(8) (R)-3-Hydroxy-3-methyl-2-oxopentanoate <=> (R)-2,3-Dihydroxy-3-methylpentanoate. (R)-2,3-Dihydroxy-3-methylpentanoate + NADP+ <=> (R)-3-Hydroxy-3-methyl-2-oxopentanoate + NADPH + H+ (R05068, EC 1.1.1.86). Catalysed by ketol-acid reductoisomerase: DV733_11735.
(9) (R)-2,3-Dihydroxy-3-methylpentanoate => (S)-3-Methyl-2-oxopentanoic acid. (R)-2,3-Dihydroxy-3-methylpentanoate <=> (S)-3-Methyl-2-oxopentanoic acid + H2O (R05070, EC 4.2.1.9). Catalysed by dihydroxy-acid dehydratase: ilvD.
(10) (S)-3-Methyl-2-oxopentanoic acid => L-Isoleucine. L-Isoleucine + 2-Oxoglutarate <=> (S)-3-Methyl-2-oxopentanoic acid + L-Glutamate (R02199, EC 2.6.1.42). Catalysed by branched-chain amino acid aminotransferase: DV733_14350, DV733_03115.

Isoleucine biosynthesis, pyruvate => 2-oxobutanoate (module M00535, complete in this genome)
(1) Pyruvate => (R)-2-Methylmalate. Acetyl-CoA + Pyruvate + H2O <=> (R)-2-Methylmalate + CoA (R07399, EC 2.3.3.21). Catalysed by (R)-citramalate synthase: DV733_08015.
(2) (R)-2-Methylmalate => 2-Methylmaleate. (R)-2-Methylmalate <=> 2-Methylmaleate + H2O (R03896, EC 4.2.1.35). Catalysed by 3-isopropylmalate/(R)-2-methylmalate dehydratase large subunit: leuC (DV733_11725); 3-isopropylmalate/(R)-2-methylmalate dehydratase small subunit: leuD (DV733_11720).
(3) 2-Methylmaleate => D-erythro-3-Methylmalate. 2-Methylmaleate + H2O <=> D-erythro-3-Methylmalate (R03898, EC 4.2.1.35). Catalysed by 3-isopropylmalate/(R)-2-methylmalate dehydratase large subunit: leuC; 3-isopropylmalate/(R)-2-methylmalate dehydratase small subunit: leuD.
(4) D-erythro-3-Methylmalate => 2-Oxobutanoate. 2-Oxobutanoate + CO2 + NADH + H+ <=> D-erythro-3-Methylmalate + NAD+ (R00994, EC 1.1.1.85). Catalysed by 3-isopropylmalate dehydrogenase: DV733_01020.

Leucine biosynthesis, 2-oxoisovalerate => 2-oxoisocaproate (module M00432, complete in this genome)
(1) 3-Methyl-2-oxobutanoic acid + Acetyl-CoA => alpha-Isopropylmalate. alpha-Isopropylmalate + CoA <=> Acetyl-CoA + 3-Methyl-2-oxobutanoic acid + H2O (R01213, EC 2.3.3.13). Catalysed by 2-isopropylmalate synthase: DV733_11750.
(2) alpha-Isopropylmalate <=> (2R,3S)-3-Isopropylmalate. alpha-Isopropylmalate <=> 2-Isopropylmaleate + H2O (R03968, EC 4.2.1.33). Catalysed by 3-isopropylmalate/(R)-2-methylmalate dehydratase large subunit: leuC; 3-isopropylmalate/(R)-2-methylmalate dehydratase small subunit: leuD. Then: (2R,3S)-3-Isopropylmalate <=> 2-Isopropylmaleate + H2O (R04001, EC 4.2.1.33). Catalysed by 3-isopropylmalate/(R)-2-methylmalate dehydratase large subunit: leuC; 3-isopropylmalate/(R)-2-methylmalate dehydratase small subunit: leuD.
(3) (2R,3S)-3-Isopropylmalate => 4-Methyl-2-oxopentanoate. (2R,3S)-3-Isopropylmalate + NAD+ <=> (2S)-2-Isopropyl-3-oxosuccinate + NADH + H+ (R04426, EC 1.1.1.85). Catalysed by 3-isopropylmalate dehydrogenase: DV733_01020. Then: 4-Methyl-2-oxopentanoate + CO2 <=> (2S)-2-Isopropyl-3-oxosuccinate (R01652). Non-enzymatic.

Further reactions
* L-Threonine => 2-Oxobutanoate. L-Threonine <=> 2-Oxobutanoate + Ammonia (R00996, EC 4.3.1.19). Catalysed by threonine dehydratase: DV733_09870.
* L-Leucine <=> 4-Methyl-2-oxopentanoate. L-Leucine + 2-Oxoglutarate <=> 4-Methyl-2-oxopentanoate + L-Glutamate (R01090, EC 2.6.1.42). Catalysed by branched-chain amino acid aminotransferase: DV733_14350, DV733_03115.

Modules complete in this genome
* Valine/isoleucine biosynthesis, pyruvate => valine / 2-oxobutanoate => isoleucine (M00019)
* Isoleucine biosynthesis, pyruvate => 2-oxobutanoate (M00535)
* Isoleucine biosynthesis, threonine => 2-oxobutanoate => isoleucine (M00570)
* Leucine biosynthesis, 2-oxoisovalerate => 2-oxoisocaproate (M00432)
